Pentose phosphate pathway in Thermosulfurimonas marina SU872

Genome GCF_012317585.1 (Thermodesulfobacteriota); 4 of 8 orthologous groups present.

- Rpe, Ribulose-5-phosphate 3-epimerase (COG0036; EC 5.1.3.1): FVE67_RS03415 (WP_168719255.1, 227 aa)
  D-ribulose 5-phosphate = D-xylulose 5-phosphate
- RpiB, Ribose 5-phosphate isomerase B (COG0698; EC 5.3.1.6): FVE67_RS06565 (WP_168719829.1, 153 aa)
  aldehydo-D-ribose 5-phosphate = D-ribulose 5-phosphate
- TktA, Transketolase (COG0021; EC 2.2.1.1): FVE67_RS07985 (WP_168720079.1, 649 aa)
  D-sedoheptulose 7-phosphate + D-glyceraldehyde 3-phosphate = aldehydo-D-ribose 5-phosphate + D-xylulose 5-phosphate
- TalB, Transaldolase (COG0176; EC 2.2.1.2): FVE67_RS01185 (WP_168718852.1, 217 aa)
  D-sedoheptulose 7-phosphate + D-glyceraldehyde 3-phosphate = D-erythrose 4-phosphate + beta-D-fructose 6-phosphate
Not found in this genome: Zwf (COG0364), Pgl (COG0363), Gnd (COG0362), RpiA (COG0120)
